# DNA damage response > homologous recombination repair (HR) > ssDNA endonuclease (COM1/SAE2)

Organism: Marchantia polymorpha
Source: MapMan bin assignment (MapMan store resource 538)

Genes assigned to this bin (1):
- mapoly0001s0083

Identifier: 14.3.5
Parent bin: DNA damage response > homologous recombination repair (HR)
